Porphyrin metabolism - Marixanthomonas sp. SCSIO 43207
KEGG pathway marx00860
Organism: Marixanthomonas sp. SCSIO 43207 (Prokaryotes > Bacteria > Bacteroidota > Marixanthomonas)
Projected from a reference pathway through KEGG orthologs, so not all of it need apply to this organism.
Class: Metabolism > Metabolism of cofactors and vitamins

Heme biosynthesis, plants and bacteria, glutamate => heme (module M00121, complete in this genome)
1) L-Glutamate => L-Glutamyl-tRNA(Glu). tRNA(Glu) + L-Glutamate + ATP <=> L-Glutamyl-tRNA(Glu) + Diphosphate + AMP (R05578, EC 6.1.1.17). Catalysed by glutamyl-tRNA synthetase: INR76_04065.
2) L-Glutamyl-tRNA(Glu) => (S)-4-Amino-5-oxopentanoate. L-Glutamyl-tRNA(Glu) + NADPH + H+ <=> (S)-4-Amino-5-oxopentanoate + tRNA(Glu) + NADP+ (R04109, EC 1.2.1.70). Catalysed by glutamyl-tRNA reductase: hemA (INR76_03590).
3) (S)-4-Amino-5-oxopentanoate => 5-Aminolevulinate. 5-Aminolevulinate <=> (S)-4-Amino-5-oxopentanoate (R02272, EC 5.4.3.8). Catalysed by glutamate-1-semialdehyde 2,1-aminomutase: hemL (INR76_06800).
4) 5-Aminolevulinate => Porphobilinogen. 2 5-Aminolevulinate <=> Porphobilinogen + 2 H2O (R00036, EC 4.2.1.24). Catalysed by porphobilinogen synthase: hemB (INR76_03785).
5) Porphobilinogen => Hydroxymethylbilane. 4 Porphobilinogen + H2O <=> Hydroxymethylbilane + 4 Ammonia (R00084, EC 2.5.1.61). Catalysed by hydroxymethylbilane synthase: hemC (INR76_03595).
6) Hydroxymethylbilane => Uroporphyrinogen III. Hydroxymethylbilane <=> Uroporphyrinogen III + H2O (R03165, EC 4.2.1.75). Catalysed by uroporphyrinogen-III synthase: INR76_03600, INR76_05175.
7) Uroporphyrinogen III => Coproporphyrinogen III. Uroporphyrinogen III <=> Coproporphyrinogen III + 4 CO2 (R03197, EC 4.1.1.37). Catalysed by uroporphyrinogen decarboxylase: hemE (INR76_03605).
8) Coproporphyrinogen III => Protoporphyrinogen IX. Coproporphyrinogen III + Oxygen <=> Protoporphyrinogen IX + 2 CO2 + 2 H2O (R03220, EC 1.3.3.3). Catalysed by coproporphyrinogen III oxidase: hemF (INR76_03620). Alternatively: Coproporphyrinogen III + 2 S-Adenosyl-L-methionine <=> Protoporphyrinogen IX + 2 CO2 + 2 L-Methionine + 2 5'-Deoxyadenosine (R06895, EC 1.3.98.3). Catalysed by oxygen-independent coproporphyrinogen III oxidase: hemN (INR76_12850).
9) Protoporphyrinogen IX => Protoporphyrin. Protoporphyrinogen IX + 3 Acceptor <=> Protoporphyrin + 3 Reduced acceptor (R12605, EC 1.3.99.-). Catalysed by protoporphyrinogen IX oxidase: INR76_03570.
10) Protoporphyrin => Heme. Protoporphyrin + Fe2+ <=> Heme + 2 H+ (R00310, EC 4.98.1.1). Catalysed by protoporphyrin/coproporphyrin ferrochelatase: hemH (INR76_03580).

Further reactions
Cob(II)yrinate a,c diamide => Adenosyl cobyrinate a,c diamide. 2 ATP + 2 Cob(II)yrinate a,c diamide + [Reduced NADPH---hemoprotein reductase] <=> 2 Triphosphate + 2 Adenosyl cobyrinate a,c diamide + [Oxidized NADPH---hemoprotein reductase] (R12184, EC 2.5.1.17). Catalysed by cob(I)alamin adenosyltransferase: INR76_00380.
Coproporphyrin III => Fe-coproporphyrin III. Fe-coproporphyrin III + 2 H+ <=> Coproporphyrin III + Fe2+ (R11329, EC 4.99.1.9). Catalysed by protoporphyrin/coproporphyrin ferrochelatase: hemH.
Cob(I)yrinate a,c diamide => Adenosyl cobyrinate a,c diamide. Cob(I)yrinate a,c diamide + ATP <=> Adenosyl cobyrinate a,c diamide + Triphosphate (R05220, EC 2.5.1.17). Catalysed by cob(I)alamin adenosyltransferase: INR76_00380.
Uroporphyrinogen I => Coproporphyrinogen I. Uroporphyrinogen I <=> Coproporphyrinogen I + 4 CO2 (R04972, EC 4.1.1.37). Catalysed by uroporphyrinogen decarboxylase: hemE.
Protoporphyrin => Magnesium protoporphyrin. ATP + Protoporphyrin + Magnesium cation + H2O <=> ADP + Orthophosphate + Magnesium protoporphyrin + 2 H+ (R03877, EC 6.6.1.1). Catalysed by magnesium chelatase subunit I: INR76_13210.
Heme => Heme O. Heme + H2O + trans,trans-Farnesyl diphosphate <=> Heme O + Diphosphate (R07411, EC 2.5.1.141). Catalysed by heme o synthase: cyoE (INR76_02560).
Heme O => Heme A. Heme O + H2O + 2 Acceptor <=> Heme A + 2 Reduced acceptor (R07412, EC 1.17.99.9). Catalysed by heme a synthase: INR76_13435.
Cob(I)alamin => Cobamide coenzyme. ATP + Cob(I)alamin <=> Triphosphate + Cobamide coenzyme (R01492, EC 2.5.1.17). Catalysed by cob(I)alamin adenosyltransferase: INR76_00380.
Cobinamide => Adenosyl cobinamide. ATP + Cobinamide <=> Triphosphate + Adenosyl cobinamide (R07268, EC 2.5.1.17). Catalysed by cob(I)alamin adenosyltransferase: INR76_00380.

Modules complete in this genome
Heme biosynthesis, plants and bacteria, glutamate => heme (M00121)
